A KEGG organism pathway
Organism: Serratia plymuthica AS9 (Prokaryotes > Bacteria > Enterobacteria > Serratia)
Genes are placed on KEGG's reference pathway by orthology. The organism may not use every step.

[Reactions]
5-Oxopentanoate <=> Glutarate. 5-Oxopentanoate + NAD+ + H2O <=> Glutarate + NADH + H+ (R02401, EC 1.2.1.20). Catalysed by succinate-semialdehyde dehydrogenase / glutarate-semialdehyde dehydrogenase: SerAS9_1332, SerAS9_4413, SerAS9_2545, SerAS9_3168.
Crotonoyl-CoA => (S)-3-Hydroxybutanoyl-CoA. (S)-3-Hydroxybutanoyl-CoA <=> Crotonoyl-CoA + H2O (R03026, EC 4.2.1.17). Catalysed by enoyl-CoA hydratase: SerAS9_3148; 3-hydroxyacyl-CoA dehydrogenase / enoyl-CoA hydratase / 3-hydroxybutyryl-CoA epimerase: SerAS9_3569; 3-hydroxyacyl-CoA dehydrogenase / enoyl-CoA hydratase / 3-hydroxybutyryl-CoA epimerase / enoyl-CoA isomerase: SerAS9_0217.
(S)-3-Hydroxybutanoyl-CoA <=> Acetoacetyl-CoA. (S)-3-Hydroxybutanoyl-CoA + NAD+ <=> Acetoacetyl-CoA + NADH + H+ (R01975, EC 1.1.1.35). Catalysed by 3-hydroxyacyl-CoA dehydrogenase / enoyl-CoA hydratase / 3-hydroxybutyryl-CoA epimerase: SerAS9_3569; 3-hydroxyacyl-CoA dehydrogenase / enoyl-CoA hydratase / 3-hydroxybutyryl-CoA epimerase / enoyl-CoA isomerase: SerAS9_0217.
L-Lysine <=> D-Lysine (R00460, EC 5.1.1.10). Catalysed by amino-acid racemase: SerAS9_3602.
Delta1-Piperideine-2-carboxylate => L-Pipecolate. L-Pipecolate + NADP+ <=> Delta1-Piperideine-2-carboxylate + NADPH + H+ (R02203, EC 1.5.1.21). Catalysed by delta1-piperideine-2-carboxylate reductase: SerAS9_1782.
2-Oxoadipate => (R)-2-Hydroxyglutarate. 2-Oxoadipate + Oxygen <=> (R)-2-Hydroxyglutarate + CO2 (R13011, EC 1.13.11.93). Catalysed by 2-oxoadipate dioxygenase/decarboxylase: SerAS9_1685.
(R)-2-Hydroxyglutarate <=> 2-Oxoglutarate (R13036, EC 1.1.-.-). Catalysed by (R)-2-hydroxyglutarate dehydrogenase: SerAS9_2118.
[Dihydrolipoyllysine-residue succinyltransferase] S-glutaryldihydrolipoyllysine => Glutaryl-CoA. Glutaryl-CoA + Enzyme N6-(dihydrolipoyl)lysine <=> CoA + [Dihydrolipoyllysine-residue succinyltransferase] S-glutaryldihydrolipoyllysine (R02571, EC 2.3.1.61). Catalysed by 2-oxoglutarate dehydrogenase E2 component (dihydrolipoamide succinyltransferase): SerAS9_1240.
Enzyme N6-(dihydrolipoyl)lysine => Enzyme N6-(lipoyl)lysine. Enzyme N6-(dihydrolipoyl)lysine + NAD+ <=> Enzyme N6-(lipoyl)lysine + NADH + H+ (R07618, EC 1.8.1.4). Catalysed by dihydrolipoyl dehydrogenase: SerAS9_3300, SerAS9_4212, SerAS9_4871.
L-Lysine => Cadaverine. L-Lysine <=> Cadaverine + CO2 (R00462, EC 4.1.1.18). Catalysed by lysine decarboxylase: SerAS9_3962.

Name of this pathway: Lysine degradation - Serratia plymuthica AS9
KEGG pathway srr00310
Class: Metabolism > Amino acid metabolism
